NAD metabolism in Bacteroides uniformis ERR1022363
Subsystem of AGORA2 Bacteroides uniformis ERR1022363, a genome-scale metabolic model of Bacteroides uniformis ERR1022363, version 2.01. It holds 15 reactions and 13 genes.

1. L-aspartate oxidase, EC 1.4.3.16
   L-aspartate + H2O + O2 => Hydrogen peroxide + Ammonium + Oxaloacetate  (cytosol)
   Genes: ERR1022363.contigs.RAST.CDS.3160
   MetaNetX MNXR81763

2. L-aspartate oxidase, EC 1.4.3.16
   L-aspartate + Fumarate => H+ + Iminoaspartate + Succinate  (cytosol)

3. quinolinate synthase, EC 4.1.99.-
   Dihydroxyacetone phosphate + Iminoaspartate => 2 H2O + phosphate + quinolinate(2-)  (cytosol)
   Genes: ERR1022363.contigs.RAST.CDS.3236
   MetaNetX MNXR84092

4. Nicotinate-Nucleotide Diphosphorylase (Carboxylating), EC 2.4.2.19
   2 H+ + 5-Phospho-alpha-D-ribose 1-diphosphate + quinolinate(2-) => CO2 + Nicotinate D-ribonucleotide + Diphosphate  (cytosol)
   Genes: ERR1022363.contigs.RAST.CDS.1594
   Rhea 12736; KEGG R03348; MetaNetX MNXR101980

5. Nicotinate-Nucleotide Adenylyltransferase, EC 2.7.7.1, 2.7.7.18
   ATP + H+ + Nicotinate D-ribonucleotide => Deamino-NAD+ + Diphosphate  (cytosol)
   Genes: ERR1022363.contigs.RAST.CDS.4038
   Rhea 22863; KEGG R03005; MetaNetX MNXR101978

6. NAD synthase (nh3), EC 6.3.1.5, 6.3.5.1
   ATP + Deamino-NAD+ + Ammonium => AMP + H+ + NAD+ + Diphosphate  (cytosol)
   Genes: ERR1022363.contigs.RAST.CDS.1133
   Rhea 21191; KEGG R00189; MetaNetX MNXR101897

7. NAD Synthase (Glutamine-Hydrolysing), EC 6.3.5.1
   ATP + Deamino-NAD+ + L-glutamine + H2O => AMP + L-glutamate + H+ + NAD+ + Diphosphate  (cytosol)
   Genes: ERR1022363.contigs.RAST.CDS.1133
   Rhea 24387; KEGG R00257; MetaNetX MNXR97678

8. Nicotinate-nucleotide dimethylbenzimidazole phosphoribosyltransferase, EC 2.4.2.21
   5,6-Dimethylbenzimidazole + Nicotinate D-ribonucleotide => N1-(5-Phospho-alpha-D-ribosyl)-5,6-dimethylbenzimidazole + H+ + Nicotinate  (cytosol)
   Genes: ERR1022363.contigs.RAST.CDS.1000
   MetaNetX MNXR3837

9. NAPRTase, EC 2.4.2.11
   H+ + Nicotinate + 5-Phospho-alpha-D-ribose 1-diphosphate => Nicotinate D-ribonucleotide + Diphosphate  (cytosol)
   Genes: ERR1022363.contigs.RAST.CDS.1012
   MetaNetX MNXR101910

10. Nicotinate D-Ribonucleotide Phosphohydrolase, EC 3.1.3.-, 3.1.3.5
   H2O + Nicotinate D-ribonucleotide => Nicotinate D-ribonucleoside + phosphate  (cytosol)
   Genes: ERR1022363.contigs.RAST.CDS.1834 or ERR1022363.contigs.RAST.CDS.1930 or ERR1022363.contigs.RAST.CDS.1931
   Rhea 30938; KEGG R03346; MetaNetX MNXR102027

11. nucleotide phosphatase, EC 2.4.2.1
   H+ + Nicotinate + alpha-D-Ribose 1-phosphate <=> Nicotinate D-ribonucleoside + phosphate  (cytosol)
   Genes: ERR1022363.contigs.RAST.CDS.1417 or ERR1022363.contigs.RAST.CDS.271
   MetaNetX MNXR3856

12. L-aspartate oxidase, EC 1.4.3.16
   L-aspartate + O2 => Hydrogen peroxide + H+ + Iminoaspartate  (cytosol)
   Genes: ERR1022363.contigs.RAST.CDS.3160
   MetaNetX MNXR81767

13. NAD Kinase, EC 2.7.1.23
   ATP + NAD+ => ADP + H+ + NADP+  (cytosol)
   Genes: ERR1022363.contigs.RAST.CDS.4285
   Rhea 18632; KEGG R00104; MetaNetX MNXR101882

14. NAD kinase (dTTP), EC 2.7.1.23
   dTTP + NAD+ => dTDP + H+ + NADP+  (cytosol)
   Genes: ERR1022363.contigs.RAST.CDS.4285
   MetaNetX MNXR94325

15. Purine-Nucleoside Phosphorylase, EC 2.4.2.-, 2.4.2.1
   phosphate + N-Ribosylnicotinamide <=> H+ + Nicotinamide + alpha-D-Ribose 1-phosphate  (cytosol)
   Genes: ERR1022363.contigs.RAST.CDS.271 or ERR1022363.contigs.RAST.CDS.1417
   KEGG R02294; MetaNetX MNXR103048